# Arginine biosynthesis - Dellaglioa kimchii
KEGG pathway dki00220
Organism: Dellaglioa kimchii (Prokaryotes > Bacteria > Bacilli > Dellaglioa)
Derived from the reference map by orthology, which does not show that the pathway is active here.
Only part of this genome's gene assignments is listed here.
Class: Metabolism > Amino acid metabolism

[Reactions]
  Ammonia => L-Glutamine. ATP + L-Glutamate + Ammonia <=> ADP + Orthophosphate + L-Glutamine (R00253, EC 6.3.1.2). Catalysed by glutamine synthetase: glnA (ACE83Q_03005).
  L-Glutamine => Carbamoyl phosphate. 2 ATP + L-Glutamine + HCO3- + H2O <=> 2 ADP + Orthophosphate + L-Glutamate + Carbamoyl phosphate (R00575, EC 6.3.5.5). Catalysed by carbamoyl-phosphate synthase large subunit: carB (ACE83Q_02410).
  Carbamoyl phosphate => L-Citrulline. Carbamoyl phosphate + L-Ornithine <=> Orthophosphate + L-Citrulline (R01398, EC 2.1.3.3). Catalysed by ornithine carbamoyltransferase: argF (ACE83Q_06265).
  L-Arginine <=> L-Citrulline. L-Arginine + H2O <=> L-Citrulline + Ammonia (R00552, EC 3.5.3.6). Catalysed by arginine deiminase: arcA (ACE83Q_06260).
  L-Glutamine => Ammonia. L-Glutamine + H2O <=> L-Glutamate + Ammonia (R00256, EC 3.5.1.2, 6.3.5.5). Catalysed by carbamoyl-phosphate synthase large subunit: carB; phosphoribosylformylglycinamidine synthase subunit PurQ / glutaminase: purQ (ACE83Q_02490).
